Reactions with no subsystem in Methylocapsa aurea KYG T
Subsystem of EMBL GEMs Methylocapsa aurea KYG T, a genome-scale metabolic model of Methylocapsa aurea KYG T. It holds 10 reactions and 9 genes.

1. 4 carboxymuconolactone decarboxylase, EC 4.1.1.44
   4-Carboxymuconolactone → CO2 + H+ + 5-Oxo-4,5-dihydrofuran-2-acetate  (cytosol)
   Genes: WP_036260503.1

2. Glutaredoxin reductase, EC 1.8.4.2
   Glutaredoxin (oxidized) + 2 Reduced glutathione → Glutaredoxin (reduced) + Oxidized glutathione  (cytosol)
   Genes: WP_036264198.1 or WP_036264346.1

3. SCYSSL
   2 Reduced glutathione + S-Sulfo-L-cysteine ⇌ L-Cysteine + Oxidized glutathione + H+ + Sulfite  (cytosol)

4. Biomass reaction
   0.000215957 10-Formyltetrahydrofolate + 0.497466 L-Alanine + 0.000215957 S-Adenosyl-L-methionine + 0.286451 L-Arginine + 0.233442 L-Asparagine + 0.233442 L-Aspartate + 52.4155 ATP + 0.00504062 Calcium + 0.00504062 Chloride + 0.000557809 Coenzyme A + 9.68419e-05 Co2+ + 0.129292 CTP + 0.000686609 Cu2+ + 0.0886878 L-Cysteine + 0.0253397 DATP + 0.0261638 DCTP + 0.0261638 DGTP + 0.0253397 DTTP + 0.000215957 Flavin adenine dinucleotide oxidized + 0.00650293 Fe2+ + 0.00756142 Fe3+ + 0.254849 L-Glutamine + 0.254849 L-Glutamate + 0.59329 Glycine + 0.208303 GTP + 47.0666 H2O + 0.0917461 L-Histidine + 0.281354 L-Isoleucine + 0.189029 Potassium + 0.436303 L-Leucine + 0.332324 L-Lysine + 0.148832 L-Methionine + 0.00840103 Magnesium + 0.000215957 5,10-Methylenetetrahydrofolate + 0.000669178 Mn2+ + 9.68419e-05 Menaquinol 8 + 0.00177318 Nicotinamide adenine dinucleotide + 0.000432883 Nicotinamide adenine dinucleotide phosphate + 0.179414 L-Phenylalanine + 0.214074 L-Proline + 0.000215957 Pyridoxal 5'-phosphate + 0.000215957 Riboflavin + 0.208977 L-Serine + 0.004201 Sulfate + 0.000215957 5,6,7,8-Tetrahydrofolate + 0.000215957 Thiamine diphosphate + 0.245675 L-Threonine + 0.0550478 L-Tryptophan + 0.133541 L-Tyrosine + 0.0968419 Undecaprenyl-diphospho-N-acetylmuramoyl-(N-acetylglucosamine)-L-ala-D-glu-meso-2,6-diaminopimeloyl-D-ala-D-ala + 0.139553 UTP + 0.409798 L-Valine + 0.000330231 Zinc → 52.2462 ADP + 52.2462 H+ + 52.242 Phosphate + 0.749462 Diphosphate  (cytosol)

5. Glutathione peroxidase
   Oxidized glutathione + 2 H2O ⇌ 2 Reduced glutathione + Hydrogen peroxide  (extracellular space)
   Genes: WP_036259978.1

6. 3 hydroxyacyl CoA dehydrogenase  acetoacetyl CoA
   Acetoacetyl-CoA + H+ + Nicotinamide adenine dinucleotide - reduced ⇌ Nicotinamide adenine dinucleotide + S 3 Hydroxybutyryl CoA  (cytosol)
   Genes: WP_036261935.1

7. 3 hydroxyacyl CoA dehydratase  3 hydroxybutanoyl CoA
   S 3 Hydroxybutyryl CoA ⇌ Crotonoyl-CoA + H2O  (cytosol)
   Genes: WP_036263857.1

8. 3-ketoacyl-CoA thiolase, EC 2.3.1.9
   3-Oxohexanoyl-CoA + Coenzyme A → Acetyl-CoA + Butanoyl-CoA  (cytosol)
   Genes: WP_036261146.1

9. Phosphoglycerate kinase
   3-Phospho-D-glyceroyl phosphate + ADP ⇌ 3-Phospho-D-glycerate + ATP  (cytosol)
   Genes: WP_036258903.1

10. Succinyldiaminopimelate transaminase, EC 2.6.1.17
   L-Glutamate + N-Succinyl-2-L-amino-6-oxoheptanedioate → 2-Oxoglutarate + N-Succinyl-LL-2,6-diaminoheptanedioate  (cytosol)
   Genes: WP_036257500.1

Genes: WP_036260503.1, WP_036263857.1, WP_036264198.1, WP_036264346.1, WP_036259978.1, WP_036261935.1, WP_036261146.1, WP_036258903.1, WP_036257500.1